Organism: Phellinidium pouzarii. Proteins placed by automatic annotation (unreviewed entries).

Other members. Genes: EW145_g5396 (A0A4S4L053), EW145_g1883 (A0A4S4LDA0)

Pathway: selenocysteinyl-tRNA(Sec) biosynthesis (aminoacyl-trna biosynthesis) in Phellinidium pouzarii.
